Organism: Streptococcus penaeicida. Proteins placed by automatic annotation (unreviewed entries).

Member: glycine hydroxymethyltransferase (EC 2.1.2.1). Genes: glyA (AT575_03220, A0A2N8LCL9)
  (6R)-5,10-methylene-5,6,7,8-tetrahydrofolate + glycine + H2O = (6S)-5,6,7,8-tetrahydrofolate + L-serine [RHEA:15481]
Member: formate--tetrahydrofolate ligase (EC 6.3.4.3). Genes: fhs (AT575_03685, A0A2N8LCV5)
  (6S)-5,6,7,8-tetrahydrofolate + formate + ATP = (6R)-10-formyltetrahydrofolate + ADP + phosphate [RHEA:20221]
Member: methenyltetrahydrofolate cyclohydrolase (EC 3.5.4.9); methylenetetrahydrofolate dehydrogenase (NADP(+)) (EC 1.5.1.5). Genes: folD (AT575_05325, A0A2N8LC11)
  (6R)-5,10-methenyltetrahydrofolate + H2O = (6R)-10-formyltetrahydrofolate + H(+) [RHEA:23700]
  (6R)-5,10-methylene-5,6,7,8-tetrahydrofolate + NADP(+) = (6R)-5,10-methenyltetrahydrofolate + NADPH [RHEA:22812]

Pathway: tetrahydrofolate interconversion (one-carbon metabolism) in Streptococcus penaeicida.
